Pathway: Streptomycin biosynthesis - Allocoleopsis franciscana
KEGG pathway mic00521
Organism: Allocoleopsis franciscana (Prokaryotes > Bacteria > Cyanobacteriota > Allocoleopsis)
Genes are placed on KEGG's reference pathway by orthology. The organism may not use every step.
Class: Metabolism > Biosynthesis of other secondary metabolites

Streptomycin is an aminocyclitol-aminoglycoside antibiotic produced by Streptomyces griseus. Streptomycin consists of aminocyclitol (streptidine), 6-deoxyhexose (streptose), and N-methyl-L-glucosamine moieties, which are formed by independent biosynthetic pathways. All of the moieties are derived from D-glucose. The streptidine moiety is synthesized via myo-inositol, which is then oxidized at C-1 and transaminated to give scyllo-inosamine. After phosphorylation, the compound is transamidinated by arginine. The same procedure is repeated at the C-3 position. The streptose moiety is made from D-glucose via a dTDP-glucose pathway. The exact biosynthetic route for the N-methyl-L-glucosamine moiety is unknown, though the biosynthetic gene cluster have been proposed.

[dTDP-L-Rha biosynthesis, Glc-1P => dTDP-L-Rha (module M00793, complete in this genome)]
Step 1: D-Glucose 1-phosphate => dTDP-glucose. dTTP + D-Glucose 1-phosphate <=> Diphosphate + dTDP-glucose (R02328, EC 2.7.7.24). Catalysed by glucose-1-phosphate thymidylyltransferase: Mic7113_6558.
Step 2: dTDP-glucose => dTDP-4-oxo-6-deoxy-D-glucose. dTDP-glucose <=> dTDP-4-oxo-6-deoxy-D-glucose + H2O (R06513, EC 4.2.1.46). Catalysed by dTDP-glucose 4,6-dehydratase: Mic7113_6536.
Step 3: dTDP-4-oxo-6-deoxy-D-glucose <=> dTDP-4-dehydro-beta-L-rhamnose (R06514, EC 5.1.3.13). Catalysed by dTDP-4-dehydrorhamnose 3,5-epimerase: Mic7113_6560.
Step 4: dTDP-4-dehydro-beta-L-rhamnose => dTDP-L-rhamnose. dTDP-L-rhamnose + NADP+ <=> dTDP-4-dehydro-beta-L-rhamnose + NADPH + H+ (R02777, EC 1.1.1.133). Catalysed by dTDP-4-dehydrorhamnose reductase: Mic7113_2902, Mic7113_6559.

[Further reactions]
* 1D-myo-Inositol 3-phosphate => myo-Inositol. 1D-myo-Inositol 3-phosphate + H2O <=> myo-Inositol + Orthophosphate (R01187, EC 3.1.3.25). Catalysed by myo-inositol-1(or 4)-monophosphatase: Mic7113_2288, Mic7113_0873.
* D-Glucose => D-Glucose 6-phosphate. ATP + D-Glucose <=> ADP + D-Glucose 6-phosphate (R00299, EC 2.7.1.2). Catalysed by glucokinase: Mic7113_6250; glucokinase: Mic7113_5046.

[Compounds on the reference map, across all species]
D-Glucose; D-Glucose 6-phosphate; D-Glucose 1-phosphate; myo-Inositol; Streptomycin; dTDP-4-dehydro-beta-L-rhamnose; 2,4,6/3,5-Pentahydroxycyclohexanone; dTDP-glucose; Streptidine 6-phosphate; Streptomycin 6-phosphate; 1-Amino-1-deoxy-scyllo-inositol; Dihydrostreptomycin 6-phosphate; 1-Amino-1-deoxy-scyllo-inositol 4-phosphate; 1-Guanidino-1-deoxy-scyllo-inositol 4-phosphate; 1D-1-Guanidino-3-amino-1,3-dideoxy-scyllo-inositol; dTDP-L-rhamnose; dTDP-L-dihydrostreptose; 1D-myo-Inositol 3-phosphate; 1-Guanidino-1-deoxy-scyllo-inositol; 1D-1-Guanidino-1-deoxy-3-dehydro-scyllo-inositol; O-(1->4)-alpha-L-Dihydrostreptosyl-streptidine 6-phosphate; NDP-N-methyl-L-glucosamine; N1-Amidinostreptamine 6-phosphate; dTDP-4-oxo-6-deoxy-D-glucose

[Modules complete in this genome]
* dTDP-L-Rha biosynthesis, Glc-1P => dTDP-L-Rha (M00793)

[Related pathways]
* Polyketide sugar unit biosynthesis
